Pathway: Thiamine metabolism - Agrobacterium sp. 33MFTa1.1
KEGG pathway agt00730
Organism: Agrobacterium sp. 33MFTa1.1 (Prokaryotes > Bacteria > Alphaproteobacteria > Agrobacterium)
Genes are placed on KEGG's reference pathway by orthology. The organism may not use every step.
Class: Metabolism > Metabolism of cofactors and vitamins

[Thiamine salvage pathway, HMP/HET => TMP (module M00899, complete in this genome)]
1. 5-(2-Hydroxyethyl)-4-methylthiazole => 4-Methyl-5-(2-phosphooxyethyl)thiazole. ATP + 5-(2-Hydroxyethyl)-4-methylthiazole <=> ADP + 4-Methyl-5-(2-phosphooxyethyl)thiazole (R04448, EC 2.7.1.50). Catalysed by hydroxyethylthiazole kinase: EYD00_21365.
2. New starting compound: 4-Amino-5-hydroxymethyl-2-methylpyrimidine => 4-Amino-2-methyl-5-(phosphooxymethyl)pyrimidine. ATP + 4-Amino-5-hydroxymethyl-2-methylpyrimidine <=> ADP + 4-Amino-2-methyl-5-(phosphooxymethyl)pyrimidine (R03471, EC 2.7.1.49). Catalysed by hydroxymethylpyrimidine/phosphomethylpyrimidine kinase: thiD (EYD00_21355).
3. 4-Amino-2-methyl-5-(phosphooxymethyl)pyrimidine => 4-Amino-5-hydroxymethyl-2-methylpyrimidine diphosphate. ATP + 4-Amino-2-methyl-5-(phosphooxymethyl)pyrimidine <=> ADP + 4-Amino-5-hydroxymethyl-2-methylpyrimidine diphosphate (R04509, EC 2.7.4.7). Catalysed by hydroxymethylpyrimidine/phosphomethylpyrimidine kinase: thiD.
4. 4-Amino-5-hydroxymethyl-2-methylpyrimidine diphosphate + 4-Methyl-5-(2-phosphooxyethyl)thiazole => Thiamin monophosphate. 4-Amino-5-hydroxymethyl-2-methylpyrimidine diphosphate + 4-Methyl-5-(2-phosphooxyethyl)thiazole <=> Diphosphate + Thiamin monophosphate (R03223, EC 2.5.1.3). Catalysed by thiamine-phosphate pyrophosphorylase: EYD00_17190, thiE (EYD00_21360).

[Thiamine biosynthesis, prokaryotes, AIR (+ DXP/glycine) => TMP/TPP (module M00895, partly present)]
1. Sulfur-carrier protein => Adenylyl-[sulfur-carrier protein]. Reaction R07459. No gene is listed for this step.
2. Adenylyl-[sulfur-carrier protein] => Thiocarboxy-[sulfur-carrier protein]. Reaction R07461. No gene is listed for this step.
3. New starting compound: Glycine => Iminoglycine. Glycine + Oxygen <=> Iminoglycine + Hydrogen peroxide (R07463, EC 1.4.3.19). Catalysed by glycine oxidase: thiO (EYD00_10930), EYD00_09720.
4. 1-Deoxy-D-xylulose 5-phosphate + Iminoglycine + Thiocarboxy-[sulfur-carrier protein] => 2-[(2R,5Z)-2-Carboxy-4-methylthiazol-5(2H)-ylidene]ethyl phosphate. 1-Deoxy-D-xylulose 5-phosphate + Iminoglycine + Thiocarboxy-[sulfur-carrier protein] <=> 2-[(2R,5Z)-2-Carboxy-4-methylthiazol-5(2H)-ylidene]ethyl phosphate + Sulfur-carrier protein + 2 H2O (R10247, EC 2.8.1.10). Catalysed by thiazole synthase: EYD00_10920.
5. 2-[(2R,5Z)-2-Carboxy-4-methylthiazol-5(2H)-ylidene]ethyl phosphate => 2-(2-Carboxy-4-methylthiazol-5-yl)ethyl phosphate. Reaction R09977. No gene is listed for this step.
6. New starting compound: Aminoimidazole ribotide => 4-Amino-2-methyl-5-(phosphooxymethyl)pyrimidine. Aminoimidazole ribotide + S-Adenosyl-L-methionine <=> 4-Amino-2-methyl-5-(phosphooxymethyl)pyrimidine + 5'-Deoxyadenosine + L-Methionine + Formate + CO (R03472, EC 4.1.99.17). Catalysed by phosphomethylpyrimidine synthase: thiC (EYD00_10935).
7. 4-Amino-2-methyl-5-(phosphooxymethyl)pyrimidine => 4-Amino-5-hydroxymethyl-2-methylpyrimidine diphosphate. Reaction R04509 (thiD), as in step 3 of module M00899.
8. 4-Amino-5-hydroxymethyl-2-methylpyrimidine diphosphate + 2-(2-Carboxy-4-methylthiazol-5-yl)ethyl phosphate => Thiamin monophosphate. 4-Amino-5-hydroxymethyl-2-methylpyrimidine diphosphate + 2-(2-Carboxy-4-methylthiazol-5-yl)ethyl phosphate <=> Thiamin monophosphate + Diphosphate + CO2 (R10712, EC 2.5.1.3). Catalysed by thiamine-phosphate pyrophosphorylase: EYD00_17190, thiE.
9. Thiamin monophosphate => Thiamin diphosphate. Reaction R00617. No gene is listed for this step.

[Further reactions]
Thiamine => Thiamin diphosphate. ATP + Thiamine <=> AMP + Thiamin diphosphate (R00619, EC 2.7.6.2). Catalysed by thiamine pyrophosphokinase: EYD00_11680.
Thiamin diphosphate => Thiamin triphosphate. Thiamin diphosphate + ADP <=> Thiamin triphosphate + AMP (R11319, EC 2.7.4.3). Catalysed by adenylate kinase: EYD00_07885.
D-Glyceraldehyde 3-phosphate + Pyruvate => 1-Deoxy-D-xylulose 5-phosphate. Pyruvate + D-Glyceraldehyde 3-phosphate <=> 1-Deoxy-D-xylulose 5-phosphate + CO2 (R05636, EC 2.2.1.7). Catalysed by 1-deoxy-D-xylulose-5-phosphate synthase: EYD00_01960.
[Enzyme]-cysteine + L-Cysteine => [Enzyme]-S-sulfanylcysteine. [Enzyme]-cysteine + L-Cysteine <=> [Enzyme]-S-sulfanylcysteine + L-Alanine (R07460, EC 2.8.1.7). Catalysed by cysteine desulfurase: EYD00_07435.

[Compounds on the reference map, across all species]
NAD+; Pyridoxal phosphate; Pyruvate; Glycine; Thiamin diphosphate; L-Tyrosine; L-Cysteine; D-Glyceraldehyde 3-phosphate; Thiamine; Thiamin monophosphate; 4-Amino-5-hydroxymethyl-2-methylpyrimidine; Thiamine acetic acid; Thiamin triphosphate; Aminoimidazole ribotide; 5-(2-Hydroxyethyl)-4-methylthiazole; 4-Methyl-5-(2-phosphooxyethyl)thiazole; 4-Amino-2-methyl-5-(phosphooxymethyl)pyrimidine; 4-Amino-5-hydroxymethyl-2-methylpyrimidine diphosphate; Thiamine aldehyde; 1-Deoxy-D-xylulose 5-phosphate; Iminoglycine; Sulfur-carrier protein; [Enzyme]-cysteine; [Enzyme]-S-sulfanylcysteine; Adenylyl-[sulfur-carrier protein]; Thiocarboxy-[sulfur-carrier protein]; N-Formyl-4-amino-5-aminomethyl-2-methylpyrimidine; 2-[(2R,5Z)-2-Carboxy-4-methylthiazol-5(2H)-ylidene]ethyl phosphate; 2-(2-Carboxy-4-methylthiazol-5-yl)ethyl phosphate; 4-Amino-5-aminomethyl-2-methylpyrimidine; ADP-5-ethyl-4-methylthiazole-2-carboxylate

[Modules complete in this genome]
Thiamine salvage pathway, HMP/HET => TMP (M00899)

[Related pathways]
Glycolysis / Gluconeogenesis; Purine metabolism; Glycine, serine and threonine metabolism; Cysteine and methionine metabolism; Phenylalanine, tyrosine and tryptophan biosynthesis; Vitamin B6 metabolism
